Regulon: Peaxi162Scf00074g00543 targets
Species: Petunia axillaris
Database: PlantRegMap
Method: promoter scan with the factor's binding motif, no further support

Genes with the motif in their promoter (761):
Peaxi162Scf00000g00303, Peaxi162Scf00000g00381, Peaxi162Scf00000g45003, Peaxi162Scf00000t00451, Peaxi162Scf00001g00064, Peaxi162Scf00001g00065, Peaxi162Scf00001g00211, Peaxi162Scf00001g00287, Peaxi162Scf00001g00297, Peaxi162Scf00001g03425, Peaxi162Scf00001g04617, Peaxi162Scf00002g00529, Peaxi162Scf00002g00534, Peaxi162Scf00002g01416, Peaxi162Scf00002g05111, Peaxi162Scf00002g10014, Peaxi162Scf00003g00253, Peaxi162Scf00003g00385, Peaxi162Scf00003g00427, Peaxi162Scf00003g00479, Peaxi162Scf00003g01723, Peaxi162Scf00003g01928, Peaxi162Scf00003g01940, Peaxi162Scf00003g02813, Peaxi162Scf00003g03626,
Peaxi162Scf00003g03830, Peaxi162Scf00003g04532, Peaxi162Scf00004g00362, Peaxi162Scf00004g01917, Peaxi162Scf00004g02410, Peaxi162Scf00004g03717, Peaxi162Scf00004g03811, Peaxi162Scf00005g00111, Peaxi162Scf00005g01610, Peaxi162Scf00006g00349, Peaxi162Scf00006g00535, Peaxi162Scf00006g04510, Peaxi162Scf00007g00012, Peaxi162Scf00007g01340, Peaxi162Scf00007g01734, Peaxi162Scf00007t00071, Peaxi162Scf00008g00499, Peaxi162Scf00008g00715, Peaxi162Scf00008g01815, Peaxi162Scf00008g01918, Peaxi162Scf00008g03317, Peaxi162Scf00008g03318, Peaxi162Scf00008g03516, Peaxi162Scf00009g00232, Peaxi162Scf00009g00340,
Peaxi162Scf00011g00136, Peaxi162Scf00011g00750, Peaxi162Scf00011g00939, Peaxi162Scf00011g01538, Peaxi162Scf00011g01641, Peaxi162Scf00011t00171, Peaxi162Scf00012g00161, Peaxi162Scf00012g00241, Peaxi162Scf00012t00151, Peaxi162Scf00013g00336, Peaxi162Scf00014t00291, Peaxi162Scf00015g00181, Peaxi162Scf00015g00232, Peaxi162Scf00015g00525, Peaxi162Scf00015g03113, Peaxi162Scf00016g00142, Peaxi162Scf00016g00239, Peaxi162Scf00016g00288, Peaxi162Scf00016g01141, Peaxi162Scf00016g01146, Peaxi162Scf00016t00181, Peaxi162Scf00017g00099, Peaxi162Scf00017g00318, Peaxi162Scf00017g02524, Peaxi162Scf00017g03011,
Peaxi162Scf00017g03130, Peaxi162Scf00018g00193, Peaxi162Scf00018g02312, Peaxi162Scf00019g00006, Peaxi162Scf00020g00221, Peaxi162Scf00020g00248, Peaxi162Scf00020g00723, Peaxi162Scf00020g01929, Peaxi162Scf00020t00151, Peaxi162Scf00021g00015, Peaxi162Scf00021g00116, Peaxi162Scf00022g01210, Peaxi162Scf00023g00225, Peaxi162Scf00024g00056, Peaxi162Scf00024g00272, Peaxi162Scf00025g02016, Peaxi162Scf00025g02219, Peaxi162Scf00025t00211, Peaxi162Scf00029g00262, Peaxi162Scf00032g00007, Peaxi162Scf00033g02825, Peaxi162Scf00033g03016, Peaxi162Scf00034g00049, Peaxi162Scf00034g00246, Peaxi162Scf00034g01310,
Peaxi162Scf00034g01613, Peaxi162Scf00035g00021, Peaxi162Scf00035g00291, Peaxi162Scf00035t00241, Peaxi162Scf00036g01621, Peaxi162Scf00037g00238, Peaxi162Scf00037g01125, Peaxi162Scf00038g02137, Peaxi162Scf00038g02644, Peaxi162Scf00039g00233, Peaxi162Scf00039g00427, Peaxi162Scf00039g00816, Peaxi162Scf00039g01624, Peaxi162Scf00039g02315, Peaxi162Scf00040t00111, Peaxi162Scf00041g00319, Peaxi162Scf00042g02411, Peaxi162Scf00043g00098, Peaxi162Scf00044g01312, Peaxi162Scf00045g00083, Peaxi162Scf00045g00322, Peaxi162Scf00045g00458, Peaxi162Scf00045g01332, Peaxi162Scf00045g02528, Peaxi162Scf00046t00001,
Peaxi162Scf00047g00631, Peaxi162Scf00047g00922, Peaxi162Scf00047g02039, Peaxi162Scf00047g02452, Peaxi162Scf00047t00211, Peaxi162Scf00049g01320, Peaxi162Scf00049g01323, Peaxi162Scf00052g00052, Peaxi162Scf00052g00337, Peaxi162Scf00053g00181, Peaxi162Scf00053g00715, Peaxi162Scf00053t00041, Peaxi162Scf00055g00164, Peaxi162Scf00056g00012, Peaxi162Scf00056g00315, Peaxi162Scf00057g00421, Peaxi162Scf00057t00031, Peaxi162Scf00057t00032, Peaxi162Scf00058g00512, Peaxi162Scf00062g00616, Peaxi162Scf00063g00121, Peaxi162Scf00064g00021, Peaxi162Scf00064g00824, Peaxi162Scf00066g00116, Peaxi162Scf00066g01632,
Peaxi162Scf00069g00151, Peaxi162Scf00069g02011, Peaxi162Scf00069g02012, Peaxi162Scf00070g00017, Peaxi162Scf00071g00943, Peaxi162Scf00072g00004, Peaxi162Scf00072g00025, Peaxi162Scf00072g00621, Peaxi162Scf00072t00071, Peaxi162Scf00073g00057, Peaxi162Scf00073g00212, Peaxi162Scf00073g01119, Peaxi162Scf00073g02223, Peaxi162Scf00074g00108, Peaxi162Scf00074g00129, Peaxi162Scf00074g00138, Peaxi162Scf00074g00546, Peaxi162Scf00075g01328, Peaxi162Scf00075g01419, Peaxi162Scf00075g01551, Peaxi162Scf00076g01031, Peaxi162Scf00077g00106, Peaxi162Scf00078g00246, Peaxi162Scf00078g00541, Peaxi162Scf00078g00825,
Peaxi162Scf00080g00518, Peaxi162Scf00080g01518, Peaxi162Scf00081g00716, Peaxi162Scf00083g00623, Peaxi162Scf00085g00531, Peaxi162Scf00086g00431, Peaxi162Scf00086g01511, Peaxi162Scf00087t00041, Peaxi162Scf00088g00918, Peaxi162Scf00088g01625, Peaxi162Scf00088t00031, Peaxi162Scf00089g00175, Peaxi162Scf00089g00639, Peaxi162Scf00089t00161, Peaxi162Scf00090g00207, Peaxi162Scf00091g00616, Peaxi162Scf00092g01211, Peaxi162Scf00094g00211, Peaxi162Scf00095g00412, Peaxi162Scf00096g01520, Peaxi162Scf00096g01717, Peaxi162Scf00097g00133, Peaxi162Scf00097g00232, Peaxi162Scf00097g00712, Peaxi162Scf00099g00079,
Peaxi162Scf00100g00714, Peaxi162Scf00102g00049, Peaxi162Scf00102g00813, Peaxi162Scf00102g01516, Peaxi162Scf00102g01553, Peaxi162Scf00102g01634, Peaxi162Scf00102t00011, Peaxi162Scf00103g01117, Peaxi162Scf00104g00811, Peaxi162Scf00105g01116, Peaxi162Scf00106g00092, Peaxi162Scf00106g01119, Peaxi162Scf00107g01622, Peaxi162Scf00107g02024, Peaxi162Scf00108g00034, Peaxi162Scf00110g00183, Peaxi162Scf00110g01622, Peaxi162Scf00110g02022, Peaxi162Scf00110t00031, Peaxi162Scf00111g00102, Peaxi162Scf00111g00117, Peaxi162Scf00111g00220, Peaxi162Scf00111g00231, Peaxi162Scf00111g00320, Peaxi162Scf00111g01223,
Peaxi162Scf00112g00164, Peaxi162Scf00113t00051, Peaxi162Scf00114g00043, Peaxi162Scf00115g00006, Peaxi162Scf00115g00014, Peaxi162Scf00115g00028, Peaxi162Scf00116g00312, Peaxi162Scf00117g00318, Peaxi162Scf00117g01732, Peaxi162Scf00117t00031, Peaxi162Scf00118g00016, Peaxi162Scf00118g01314, Peaxi162Scf00119g00315, Peaxi162Scf00120g00014, Peaxi162Scf00122g00051, Peaxi162Scf00122t00201, Peaxi162Scf00123g01121, Peaxi162Scf00126g00231, Peaxi162Scf00128g00115, Peaxi162Scf00128g00538, Peaxi162Scf00129g00149, Peaxi162Scf00130g01128, Peaxi162Scf00132g00516, Peaxi162Scf00133t00031, Peaxi162Scf00134g00071,
Peaxi162Scf00136g00114, Peaxi162Scf00139g00049, Peaxi162Scf00140g01322, Peaxi162Scf00141g00129, Peaxi162Scf00141g00133, Peaxi162Scf00141g00339, Peaxi162Scf00147g01820, Peaxi162Scf00147t00181, Peaxi162Scf00149g00011, Peaxi162Scf00149g00116, Peaxi162Scf00149g00723, Peaxi162Scf00149g00811, Peaxi162Scf00150g00410, Peaxi162Scf00152g00532, Peaxi162Scf00152g01221, Peaxi162Scf00152g01332, Peaxi162Scf00152g01341, Peaxi162Scf00153g01326, Peaxi162Scf00154g00319, Peaxi162Scf00156g00061, Peaxi162Scf00156g00112, Peaxi162Scf00157g00213, Peaxi162Scf00160g00913, Peaxi162Scf00160g01526, Peaxi162Scf00162g00415,
Peaxi162Scf00163g00051, Peaxi162Scf00163g00217, Peaxi162Scf00164g00075, Peaxi162Scf00164g00126, Peaxi162Scf00165g01014, Peaxi162Scf00165t00141, Peaxi162Scf00165t00151, Peaxi162Scf00166g00077, Peaxi162Scf00166g00728, Peaxi162Scf00169g00412, Peaxi162Scf00169g00820, Peaxi162Scf00169g01812, Peaxi162Scf00169t00081, Peaxi162Scf00170g00921, Peaxi162Scf00170g01331, Peaxi162Scf00171g01123, Peaxi162Scf00173g01010, Peaxi162Scf00176g00133, Peaxi162Scf00176g00217, Peaxi162Scf00176g01636, Peaxi162Scf00177g01228, Peaxi162Scf00179g00095, Peaxi162Scf00180g00311, Peaxi162Scf00183g00720, Peaxi162Scf00185g00822,
Peaxi162Scf00186g00119, Peaxi162Scf00188g01031, Peaxi162Scf00188g01332, Peaxi162Scf00188g01335, Peaxi162Scf00188g01339, Peaxi162Scf00189g00101, Peaxi162Scf00192g00720, Peaxi162Scf00193g00006, Peaxi162Scf00194g00022, Peaxi162Scf00194g01013, Peaxi162Scf00200g00182, Peaxi162Scf00200g00183, Peaxi162Scf00200t00071, Peaxi162Scf00201g00024, Peaxi162Scf00201g00331, Peaxi162Scf00203g00142, Peaxi162Scf00203g00418, Peaxi162Scf00204g00106, Peaxi162Scf00205g00616, Peaxi162Scf00206g00078, Peaxi162Scf00207g00255, Peaxi162Scf00207g00735, Peaxi162Scf00207g01428, Peaxi162Scf00209g00022, Peaxi162Scf00209g00948,
Peaxi162Scf00211g00316, Peaxi162Scf00211g01734, Peaxi162Scf00213g00074, Peaxi162Scf00215g01214, Peaxi162Scf00217g00811, Peaxi162Scf00220g00411, Peaxi162Scf00222g01019, Peaxi162Scf00222t00011, Peaxi162Scf00223g01424, Peaxi162Scf00224g00818, Peaxi162Scf00228g00113, Peaxi162Scf00234g00019, Peaxi162Scf00234g00811, Peaxi162Scf00235g00821, Peaxi162Scf00237g00182, Peaxi162Scf00237g01210, Peaxi162Scf00241g00135, Peaxi162Scf00241g00524, Peaxi162Scf00241g00631, Peaxi162Scf00243g00102, Peaxi162Scf00244g01123, Peaxi162Scf00247g00514, Peaxi162Scf00252g00067, Peaxi162Scf00253g00131, Peaxi162Scf00253g01319,
Peaxi162Scf00254g00038, Peaxi162Scf00254g00041, Peaxi162Scf00257g00218, Peaxi162Scf00258g00314, Peaxi162Scf00258g00523, Peaxi162Scf00259g00710, Peaxi162Scf00264t00061, Peaxi162Scf00267g00035, Peaxi162Scf00267g01022, Peaxi162Scf00269g01411, Peaxi162Scf00270g00009, Peaxi162Scf00270g00422, Peaxi162Scf00270g00423, Peaxi162Scf00274g00835, Peaxi162Scf00274g00859, Peaxi162Scf00275g00216, Peaxi162Scf00281g00319, Peaxi162Scf00281g00413, Peaxi162Scf00282g00110, Peaxi162Scf00282g00219, Peaxi162Scf00284g00220, Peaxi162Scf00284g00524, Peaxi162Scf00284g01044, Peaxi162Scf00285g00931, Peaxi162Scf00286g00650,
Peaxi162Scf00287g00056, Peaxi162Scf00287g01112, Peaxi162Scf00288g01313, Peaxi162Scf00289g00039, Peaxi162Scf00290g00102, Peaxi162Scf00295g01123, Peaxi162Scf00296g00721, Peaxi162Scf00297g01023, Peaxi162Scf00299g00420, Peaxi162Scf00300g00044, Peaxi162Scf00300g00316, Peaxi162Scf00301g00317, Peaxi162Scf00302g00311, Peaxi162Scf00302t00031, Peaxi162Scf00304g00137, Peaxi162Scf00304g00515, Peaxi162Scf00304g00516, Peaxi162Scf00305g00045, Peaxi162Scf00309g01012, Peaxi162Scf00310g00521, Peaxi162Scf00313g00073, Peaxi162Scf00314g00087, Peaxi162Scf00314g00635, Peaxi162Scf00314g00824, Peaxi162Scf00314g01027,
Peaxi162Scf00314g01036, Peaxi162Scf00315g00041, Peaxi162Scf00316g00334, Peaxi162Scf00319g00044, Peaxi162Scf00319g00522, Peaxi162Scf00319t00101, Peaxi162Scf00320g00317, Peaxi162Scf00321g00103, Peaxi162Scf00323g00064, Peaxi162Scf00323t00081, Peaxi162Scf00328g00828, Peaxi162Scf00328t00121, Peaxi162Scf00330g00055, Peaxi162Scf00332g00016, Peaxi162Scf00332g00025, Peaxi162Scf00332g00125, Peaxi162Scf00332g00764, Peaxi162Scf00332t00002, Peaxi162Scf00332t00041, Peaxi162Scf00335g01514, Peaxi162Scf00339g01121, Peaxi162Scf00341t00084, Peaxi162Scf00342g00122, Peaxi162Scf00343g00019, Peaxi162Scf00343g00049,
Peaxi162Scf00345g00029, Peaxi162Scf00345g00122, Peaxi162Scf00345g00811, Peaxi162Scf00345g00816, Peaxi162Scf00345g01024, Peaxi162Scf00347g00042, Peaxi162Scf00347g10011, Peaxi162Scf00351t00041, Peaxi162Scf00352g00096, Peaxi162Scf00357g00528, Peaxi162Scf00358g00620, Peaxi162Scf00359g00005, Peaxi162Scf00362g00434, Peaxi162Scf00362g00447, Peaxi162Scf00362g00645, Peaxi162Scf00362g00840, Peaxi162Scf00362g00957, Peaxi162Scf00362g01042, Peaxi162Scf00362g01046, Peaxi162Scf00362g01059, Peaxi162Scf00362g01116, Peaxi162Scf00362g01117, Peaxi162Scf00362g01118, Peaxi162Scf00362g01119, Peaxi162Scf00362g01193,
Peaxi162Scf00362t00111, Peaxi162Scf00363g00724, Peaxi162Scf00365g00013, Peaxi162Scf00365g00065, Peaxi162Scf00365g00112, Peaxi162Scf00365t00061, Peaxi162Scf00365t00062, Peaxi162Scf00366g00630, Peaxi162Scf00366g00819, Peaxi162Scf00367g00519, Peaxi162Scf00369g00064, Peaxi162Scf00369g00065, Peaxi162Scf00371g00087, Peaxi162Scf00371g00107, Peaxi162Scf00372g00127, Peaxi162Scf00372g00721, Peaxi162Scf00375g00095, Peaxi162Scf00378g00010, Peaxi162Scf00378g00215, Peaxi162Scf00378g00216, Peaxi162Scf00378g00415, Peaxi162Scf00382g00086, Peaxi162Scf00384g00031, Peaxi162Scf00386g00814, Peaxi162Scf00387g00312,
Peaxi162Scf00390g00324, Peaxi162Scf00390g00336, Peaxi162Scf00390t00011, Peaxi162Scf00391g00213, Peaxi162Scf00391g00618, Peaxi162Scf00391g00620, Peaxi162Scf00394g00816, Peaxi162Scf00398g00612, Peaxi162Scf00398g00717, Peaxi162Scf00401g00117, Peaxi162Scf00401g00620, Peaxi162Scf00402t00051, Peaxi162Scf00402t00081, Peaxi162Scf00404g00014, Peaxi162Scf00406g00131, Peaxi162Scf00406t00012, Peaxi162Scf00409g00611, Peaxi162Scf00412g00097, Peaxi162Scf00417g00054, Peaxi162Scf00420g00339, Peaxi162Scf00421g00420, Peaxi162Scf00429g00012, Peaxi162Scf00434g00045, Peaxi162Scf00440t00041, Peaxi162Scf00442g00415,
Peaxi162Scf00442t00081, Peaxi162Scf00444g00439, Peaxi162Scf00444g00859, Peaxi162Scf00445g00017, Peaxi162Scf00445g00046, Peaxi162Scf00445g00412, Peaxi162Scf00449g00018, Peaxi162Scf00450g00127, Peaxi162Scf00450t00041, Peaxi162Scf00451g00425, Peaxi162Scf00451t00002, Peaxi162Scf00452g00210, Peaxi162Scf00454g00119, Peaxi162Scf00455g00019, Peaxi162Scf00455t00091, Peaxi162Scf00456t00001, Peaxi162Scf00461g00026, Peaxi162Scf00464g00024, Peaxi162Scf00464t00031, Peaxi162Scf00469g00022, Peaxi162Scf00472g00313, Peaxi162Scf00475g00037, Peaxi162Scf00476g00627, Peaxi162Scf00479t00071, Peaxi162Scf00480t00001,
Peaxi162Scf00483g00111, Peaxi162Scf00485g00412, Peaxi162Scf00485t00031, Peaxi162Scf00486g00082, Peaxi162Scf00486g01028, Peaxi162Scf00488g00915, Peaxi162Scf00489g00023, Peaxi162Scf00491g00051, Peaxi162Scf00498g00033, Peaxi162Scf00498g00131, Peaxi162Scf00498g00534, Peaxi162Scf00498t00031, Peaxi162Scf00500g00219, Peaxi162Scf00501g00325, Peaxi162Scf00515g00317, Peaxi162Scf00516g00124, Peaxi162Scf00516g00126, Peaxi162Scf00519g00066, Peaxi162Scf00523g00004, Peaxi162Scf00523g00530, Peaxi162Scf00525g00025, Peaxi162Scf00526g00521, Peaxi162Scf00527g00516, Peaxi162Scf00528g00003, Peaxi162Scf00529t00041,
Peaxi162Scf00535g00723, Peaxi162Scf00535g00734, Peaxi162Scf00538g00126, Peaxi162Scf00538g00213, Peaxi162Scf00540g00128, Peaxi162Scf00542g00514, Peaxi162Scf00543g00420, Peaxi162Scf00544g00033, Peaxi162Scf00549g00023, Peaxi162Scf00554g00417, Peaxi162Scf00554g00422, Peaxi162Scf00555g00048, Peaxi162Scf00555g00068, Peaxi162Scf00557t00012, Peaxi162Scf00560t00001, Peaxi162Scf00564g00518, Peaxi162Scf00565g00312, Peaxi162Scf00573g00618, Peaxi162Scf00574g00011, Peaxi162Scf00574t00061, Peaxi162Scf00575g00212, Peaxi162Scf00581g00063, Peaxi162Scf00582g00076, Peaxi162Scf00585g00061, Peaxi162Scf00585t00001,
Peaxi162Scf00591g00715, Peaxi162Scf00594g00525, Peaxi162Scf00596g00075, Peaxi162Scf00596t00001, Peaxi162Scf00597g00023, Peaxi162Scf00610g00361, Peaxi162Scf00610t00011, Peaxi162Scf00612g00133, Peaxi162Scf00614g00078, Peaxi162Scf00615t00001, Peaxi162Scf00616g00632, Peaxi162Scf00620g00831, Peaxi162Scf00620g10013, Peaxi162Scf00625t00001, Peaxi162Scf00627g00051, Peaxi162Scf00630g00029, Peaxi162Scf00635g00019, Peaxi162Scf00635g00718, Peaxi162Scf00643g00427, Peaxi162Scf00643g00612, Peaxi162Scf00643g00641, Peaxi162Scf00646g00224, Peaxi162Scf00646g00324, Peaxi162Scf00647g00521, Peaxi162Scf00647g00529,
Peaxi162Scf00648g00219, Peaxi162Scf00650g00112, Peaxi162Scf00650t00032, Peaxi162Scf00658g00041, Peaxi162Scf00658g00729, Peaxi162Scf00658t00071, Peaxi162Scf00670g00341, Peaxi162Scf00670g00345, Peaxi162Scf00672g00088, Peaxi162Scf00681g00116, Peaxi162Scf00683g00152, Peaxi162Scf00683t00011, Peaxi162Scf00683t00041, Peaxi162Scf00684g00316, Peaxi162Scf00684g00326, Peaxi162Scf00684g00511, Peaxi162Scf00689g00117, Peaxi162Scf00689g00559, Peaxi162Scf00691g00622, Peaxi162Scf00692g00318, Peaxi162Scf00692t00051, Peaxi162Scf00700g00528, Peaxi162Scf00711t00031, Peaxi162Scf00713g00036, Peaxi162Scf00715g00011,
Peaxi162Scf00716t00031, Peaxi162Scf00717t00021, Peaxi162Scf00738g00012, Peaxi162Scf00740g00045, Peaxi162Scf00745g00017, Peaxi162Scf00745g10014, Peaxi162Scf00746g00014, Peaxi162Scf00753g00616, Peaxi162Scf00756g00438, Peaxi162Scf00757g00047, Peaxi162Scf00760g00015, Peaxi162Scf00763g00222, Peaxi162Scf00763g00431, Peaxi162Scf00770g00042, Peaxi162Scf00777t00051, Peaxi162Scf00778g00313, Peaxi162Scf00780t00071, Peaxi162Scf00784t00041, Peaxi162Scf00786g00013, Peaxi162Scf00786g00319, Peaxi162Scf00791g10011, Peaxi162Scf00802g00236, Peaxi162Scf00803g00019, Peaxi162Scf00825g00022, Peaxi162Scf00828g00035,
Peaxi162Scf00831t00001, Peaxi162Scf00835g00114, Peaxi162Scf00840g00009, Peaxi162Scf00842g00019, Peaxi162Scf00844g00311, Peaxi162Scf00845g00311, Peaxi162Scf00848g00118, Peaxi162Scf00851g00012, Peaxi162Scf00884g00023, Peaxi162Scf00886g00018, Peaxi162Scf00888g00511, Peaxi162Scf00890g00001, Peaxi162Scf00890g00021, Peaxi162Scf00901g00319, Peaxi162Scf00904g00016, Peaxi162Scf00904g00119, Peaxi162Scf00904g00321, Peaxi162Scf00911g00034, Peaxi162Scf00913g00110, Peaxi162Scf00915g00253, Peaxi162Scf00921g00249, Peaxi162Scf00930g00011, Peaxi162Scf00937g00111, Peaxi162Scf00945t00001, Peaxi162Scf00953g00513,
Peaxi162Scf00956g00310, Peaxi162Scf00957g00009, Peaxi162Scf00959g00213, Peaxi162Scf00964g00025, Peaxi162Scf00964g00141, Peaxi162Scf00966g00211, Peaxi162Scf00972g00018, Peaxi162Scf00980g00132, Peaxi162Scf00984g00014, Peaxi162Scf00984g00214, Peaxi162Scf00985g00046, Peaxi162Scf00985g00422, Peaxi162Scf00986g00001, Peaxi162Scf00986t00021, Peaxi162Scf00991g00335, Peaxi162Scf00993g00022, Peaxi162Scf00993g00330, Peaxi162Scf00994g00002, Peaxi162Scf00995g00323, Peaxi162Scf00999t00011, Peaxi162Scf00999t00031, Peaxi162Scf01002g00117, Peaxi162Scf01051g00130, Peaxi162Scf01055g00214, Peaxi162Scf01058g00148,
Peaxi162Scf01060g00146, Peaxi162Scf01061g00127, Peaxi162Scf01081t00001, Peaxi162Scf01086g00139, Peaxi162Scf01090g00119, Peaxi162Scf01097g00014, Peaxi162Scf01108g00032, Peaxi162Scf01110g00023, Peaxi162Scf01121g00112, Peaxi162Scf01124g00124, Peaxi162Scf01127g00002, Peaxi162Scf01127g00004, Peaxi162Scf01132g00335, Peaxi162Scf01133g00002, Peaxi162Scf01147g00118, Peaxi162Scf01149g00015, Peaxi162Scf01160g00141, Peaxi162Scf01160g00152, Peaxi162Scf01194g00137, Peaxi162Scf01208g00140, Peaxi162Scf01226g00010, Peaxi162Scf01226t00001, Peaxi162Scf01254g00021, Peaxi162Scf01260t00012, Peaxi162Scf01289g00012,
Peaxi162Scf01290g00016, Peaxi162Scf01294g00317, Peaxi162Scf01302g00029, Peaxi162Scf01327g00135, Peaxi162Scf01343g00001, Peaxi162Scf01364g00015, Peaxi162Scf01398g00001, Peaxi162Scf01433g00024, Peaxi162Scf01436t00001, Peaxi162Scf01514g00020, Peaxi162Scf01517g00007, Peaxi162Scf01533g00008, Peaxi162Scf01574g00007, Peaxi162Scf01600g00007, Peaxi162Scf01619g00003, Peaxi162Scf01625g00006, Peaxi162Scf01896g00003, Peaxi162Scf01986g00004, Peaxi162Scf02035t00001, Peaxi162Scf02113t00002, Peaxi162Scf02135g00002, Peaxi162Scf02135t00001, Peaxi162Scf03184g00005, Peaxi162Scf03709g00005, Peaxi162Scf04513t00001,
Peaxi162Scf07870t00001, Peaxi162Scf08752t00001, Peaxi162Scf44448t00001, Peaxi162Scf48727g00001, Peaxi162Scf61735g00001, Peaxi162Scf63493t00001, Peaxi162Scf68293g00001, Peaxi162Scf70324t00001, Peaxi162Scf71358g00001, Peaxi162Scf71484t00001, Peaxi162Scf76994g00001
